Membrane Lipid Metabolism in Labrenzia alba CECT 5095
Subsystem of EMBL GEMs Labrenzia alba CECT 5095, a genome-scale metabolic model of Labrenzia alba CECT 5095. It holds 50 reactions and 34 genes.
The model file names no subsystems; reactions are grouped by the subsystem or pathway that their identifiers have in BiGG, VMH, KEGG or MetaCyc, so a group may be only a fragment of its pathway.

1. Acyl-CoA dehydrogenase (butanoyl-CoA), EC 1.3.99.3
   Butanoyl-CoA + FAD <=> Crotonoyl-CoA + FADH2  (cytosol)
   Genes: WP_055111347.1 or WP_055111553.1 or WP_055113401.1 or WP_055118870.1

2. 3-hydroxyacyl-CoA dehydratase (3-hydroxybutanoyl-CoA), EC 4.2.1.55
   (S)-3-Hydroxybutanoyl-CoA <=> Crotonoyl-CoA + H2O  (cytosol)
   Genes: WP_029064115.1 or WP_055112920.1 or WP_055113927.1 or WP_055113931.1 or WP_055116089.1 or WP_055117643.1 or WP_055120883.1 or WP_055391939.1

3. Acyl-CoA dehydrogenase (hexanoyl-CoA), EC 1.3.99.3
   FAD + Hexanoyl-CoA (n-C6:0CoA) <=> FADH2 + Trans-Hex-2-enoyl-CoA  (cytosol)
   Genes: WP_055111347.1 or WP_055111553.1 or WP_055113401.1 or WP_055118870.1

4. 3-hydroxyacyl-CoA dehydratase (3-hydroxyhexanoyl-CoA), EC 4.2.1.74
   (S)-3-Hydroxyhexanoyl-CoA <=> H2O + Trans-Hex-2-enoyl-CoA  (cytosol)
   Genes: WP_029064115.1 or WP_055112920.1 or WP_055113927.1 or WP_055113931.1 or WP_055116089.1 or WP_055117643.1 or WP_055120883.1

5. Acyl-CoA dehydrogenase (octanoyl-CoA), EC 1.3.99.3
   FAD + Octanoyl-CoA (n-C8:0CoA) <=> FADH2 + Trans-Oct-2-enoyl-CoA  (cytosol)
   Genes: WP_055111347.1 or WP_055111553.1 or WP_055113401.1 or WP_055118870.1

6. 3-hydroxyacyl-CoA dehydratase (3-hydroxyoctanoyl-CoA), EC 4.2.1.74
   (S)-3-Hydroxyoctanoyl-CoA <=> H2O + Trans-Oct-2-enoyl-CoA  (cytosol)
   Genes: WP_029064115.1 or WP_055112920.1 or WP_055113927.1 or WP_055113931.1 or WP_055116089.1 or WP_055117643.1 or WP_055120883.1

7. Acyl-CoA dehydrogenase (dodecanoyl-CoA), EC 1.3.99.3
   Dodecanoyl-CoA (n-C12:0CoA) + FAD => Trans-Dodec-2-enoyl-CoA + FADH2  (cytosol)
   Genes: WP_055111347.1 or WP_055111553.1 or WP_055113401.1 or WP_055118870.1

8. 3-hydroxyacyl-CoA dehydratase (3-hydroxydodecanoyl-CoA), EC 4.2.1.74
   (S)-3-Hydroxydodecanoyl-CoA <=> Trans-Dodec-2-enoyl-CoA + H2O  (cytosol)
   Genes: WP_029064115.1 or WP_055112920.1 or WP_055113927.1 or WP_055113931.1 or WP_055116089.1 or WP_055117643.1 or WP_055120883.1

9. Acyl-CoA dehydrogenase (tetradecanoyl-CoA), EC 1.3.99.3
   FAD + Tetradecanoyl-CoA (n-C14:0CoA) <=> FADH2 + Trans-Tetradec-2-enoyl-CoA  (cytosol)
   Genes: WP_055111347.1 or WP_055111553.1 or WP_055113401.1 or WP_055118870.1

10. 3-cis-2-trans-enoyl-CoA isomerase, EC 5.3.3.8
   Tetradecenoyl-CoA (n-C14:1CoA) <=> Trans-Tetradec-2-enoyl-CoA  (cytosol)
   Genes: WP_055112920.1 or WP_055113927.1 or WP_055113931.1 or WP_055114535.1 or WP_055116089.1 or WP_055117643.1 or WP_055120883.1

11. 3-hydroxyacyl-CoA dehydratase (3-hydroxytetradecanoyl-CoA), EC 4.2.1.74
   (S)-3-Hydroxytetradecanoyl-CoA <=> H2O + Trans-Tetradec-2-enoyl-CoA  (cytosol)
   Genes: WP_029064115.1 or WP_055112920.1 or WP_055113927.1 or WP_055113931.1 or WP_055116089.1 or WP_055117643.1 or WP_055120883.1

12. Acyl-CoA dehydrogenase (octadecanoyl-CoA)
   FAD + Stearoyl-CoA (n-C18:0CoA) <=> FADH2 + Trans-Octadec-2-enoyl-CoA  (cytosol)
   Genes: WP_055111347.1 or WP_055111553.1 or WP_055113401.1 or WP_055118870.1

13. 3-cis-2-trans-enoyl-CoA isomerase, EC 5.3.3.8
   Octadecenoyl-CoA (n-C18:1CoA) <=> Trans-Octadec-2-enoyl-CoA  (cytosol)
   Genes: WP_055112920.1 or WP_055113927.1 or WP_055113931.1 or WP_055114535.1 or WP_055116089.1 or WP_055117643.1 or WP_055120883.1

14. 3-hydroxyacyl-CoA dehydratase (3-hydroxyoctadecanoyl-CoA), EC 4.2.1.134
   (S)-3-Hydroxyoctadecanoyl-CoA <=> H2O + Trans-Octadec-2-enoyl-CoA  (cytosol)
   Genes: WP_055112920.1 or WP_055113927.1 or WP_055113931.1 or WP_055116089.1 or WP_055117643.1 or WP_055120883.1

15. 3-cis-2-trans-enoyl-CoA isomerase, EC 5.3.3.8
   Hexadecenoyl-CoA (n-C16:1CoA) <=> Trans-Hexadec-2-enoyl-CoA  (cytosol)
   Genes: WP_055112920.1 or WP_055113927.1 or WP_055113931.1 or WP_055114535.1 or WP_055116089.1 or WP_055117643.1 or WP_055120883.1

16. Acyl-CoA dehydrogenase (hexadecanoyl-CoA), EC 1.3.99.3
   FAD + Palmitoyl-CoA (n-C16:0CoA) <=> FADH2 + Trans-Hexadec-2-enoyl-CoA  (cytosol)
   Genes: WP_055111347.1 or WP_055111553.1 or WP_055113401.1 or WP_055118870.1

17. 3-hydroxyacyl-CoA dehydratase (3-hydroxyhexadecanoyl-CoA), EC 4.2.1.74
   (S)-3-Hydroxyhexadecanoyl-CoA <=> H2O + Trans-Hexadec-2-enoyl-CoA  (cytosol)
   Genes: WP_029064115.1 or WP_055112920.1 or WP_055113927.1 or WP_055113931.1 or WP_055116089.1 or WP_055117643.1 or WP_055120883.1

18. Acetyl-CoA C-acetyltransferase, EC 2.3.1.9
   2 Acetyl-CoA <=> Acetoacetyl-CoA + CoA  (cytosol)
   Genes: ACO6TI_RS13725 [WP_055111549_1] or WP_055113237.1 or WP_055115065.1 or WP_055115488.1 or WP_055115766.1 or WP_055119932.1

19. 3-hydroxyacyl-CoA dehydrogenase (acetoacetyl-CoA), EC 1.1.1.35
   Acetoacetyl-CoA + H+ + NADH <=> (S)-3-Hydroxybutanoyl-CoA + NAD+  (cytosol)
   Genes: WP_055112920.1 or ACO6TI_RS04285 [WP_055115651_1] or WP_055118032.1

20. 3-hydroxyacyl-CoA dehydrogenase (acetoacetyl-CoA), EC 1.1.1.35
   (S)-3-Hydroxybutanoyl-CoA + NAD+ => Acetoacetyl-CoA + H+ + NADH  (cytosol)
   Genes: ACO6TI_RS15815 [WP_055112223_1] or WP_055112920.1 or WP_055114535.1 or WP_055391939.1

21. Acetyl-CoA C-acyltransferase (butanoyl-CoA) (r), EC 2.3.1.9
   Acetyl-CoA + Butanoyl-CoA <=> 3-Oxohexanoyl-CoA + CoA  (cytosol)
   Genes: ACO6TI_RS13725 [WP_055111549_1] or WP_055115488.1 or WP_055115766.1

22. 3-hydroxyacyl-CoA dehydrogenase (3-oxohexanoyl-CoA), EC 1.1.1.35
   3-Oxohexanoyl-CoA + H+ + NADH <=> (S)-3-Hydroxyhexanoyl-CoA + NAD+  (cytosol)
   Genes: WP_055112920.1 or ACO6TI_RS04285 [WP_055115651_1] or WP_055118032.1

23. 3-hydroxyacyl-CoA dehydrogenase (3-oxohexanoyl-CoA), EC 1.1.1.35
   (S)-3-Hydroxyhexanoyl-CoA + NAD+ => 3-Oxohexanoyl-CoA + H+ + NADH  (cytosol)
   Genes: ACO6TI_RS15815 [WP_055112223_1] or WP_055112920.1 or WP_055114535.1

24. Acetyl-CoA C-acyltransferase (hexanoyl-CoA) (r), EC 2.3.1.9
   Acetyl-CoA + Hexanoyl-CoA (n-C6:0CoA) <=> 3-Oxooctanoyl-CoA + CoA  (cytosol)
   Genes: ACO6TI_RS13725 [WP_055111549_1] or WP_055115488.1 or WP_055115766.1

25. 3-hydroxyacyl-CoA dehydrogenase (3-oxooctanoyl-CoA), EC 1.1.1.35
   3-Oxooctanoyl-CoA + H+ + NADH <=> (S)-3-Hydroxyoctanoyl-CoA + NAD+  (cytosol)
   Genes: WP_055112920.1 or ACO6TI_RS04285 [WP_055115651_1] or WP_055118032.1

26. 3-hydroxyacyl-CoA dehydrogenase (3-oxooctanoyl-CoA), EC 1.1.1.35
   (S)-3-Hydroxyoctanoyl-CoA + NAD+ => 3-Oxooctanoyl-CoA + H+ + NADH  (cytosol)
   Genes: ACO6TI_RS15815 [WP_055112223_1] or WP_055112920.1 or WP_055114535.1

27. Acetyl-CoA C-acyltransferase (octanoyl-CoA) (r), EC 2.3.1.9
   Acetyl-CoA + Octanoyl-CoA (n-C8:0CoA) <=> 3-Oxodecanoyl-CoA + CoA  (cytosol)
   Genes: ACO6TI_RS13725 [WP_055111549_1] or WP_055115488.1 or WP_055115766.1

28. 3-hydroxyacyl-CoA dehydrogenase (3-oxodecanoyl-CoA), EC 1.1.1.35
   3-Oxodecanoyl-CoA + H+ + NADH <=> (S)-3-Hydroxydecanoyl-CoA + NAD+  (cytosol)
   Genes: WP_055112920.1 or ACO6TI_RS04285 [WP_055115651_1] or WP_055118032.1

29. 3-hydroxyacyl-CoA dehydratase (3-hydroxydecanoyl-CoA), EC 4.2.1.74
   (S)-3-Hydroxydecanoyl-CoA <=> Trans-Dec-2-enoyl-CoA + H2O  (cytosol)
   Genes: WP_029064115.1 or WP_055112920.1 or WP_055113927.1 or WP_055113931.1 or WP_055116089.1 or WP_055117643.1 or WP_055120883.1

30. Acyl-CoA dehydrogenase (decanoyl-CoA), EC 1.3.99.3
   Decanoyl-CoA (n-C10:0CoA) + FAD <=> Trans-Dec-2-enoyl-CoA + FADH2  (cytosol)
   Genes: WP_055111347.1 or WP_055111553.1 or WP_055113401.1 or WP_055118870.1

31. 3-hydroxyacyl-CoA dehydrogenase (3-oxodecanoyl-CoA), EC 1.1.1.35
   (S)-3-Hydroxydecanoyl-CoA + NAD+ => 3-Oxodecanoyl-CoA + H+ + NADH  (cytosol)
   Genes: ACO6TI_RS15815 [WP_055112223_1] or WP_055112920.1 or WP_055114535.1

32. Acetyl-CoA C-acyltransferase (decanoyl-CoA) (r), EC 2.3.1.9
   3-Oxododecanoyl-CoA + CoA => Acetyl-CoA + Decanoyl-CoA (n-C10:0CoA)  (cytosol)
   Genes: ACO6TI_RS13725 [WP_055111549_1] or WP_055115488.1 or WP_055115766.1

33. Acetyl-CoA C-acyltransferase (dodecanoyl-CoA) (r), EC 2.3.1.9
   Acetyl-CoA + Dodecanoyl-CoA (n-C12:0CoA) <=> 3-Oxotetradecanoyl-CoA + CoA  (cytosol)
   Genes: ACO6TI_RS13725 [WP_055111549_1] or WP_055115488.1 or WP_055115766.1

34. 3-hydroxyacyl-CoA dehydrogenase (3-oxotetradecanoyl-CoA), EC 1.1.1.35
   3-Oxotetradecanoyl-CoA + H+ + NADH <=> (S)-3-Hydroxytetradecanoyl-CoA + NAD+  (cytosol)
   Genes: WP_055112920.1 or ACO6TI_RS04285 [WP_055115651_1] or WP_055118032.1

35. 3-hydroxyacyl-CoA dehydrogenase (3-oxotetradecanoyl-CoA), EC 1.1.1.35
   (S)-3-Hydroxytetradecanoyl-CoA + NAD+ => 3-Oxotetradecanoyl-CoA + H+ + NADH  (cytosol)
   Genes: ACO6TI_RS15815 [WP_055112223_1] or WP_055112920.1 or WP_055114535.1

36. Acetyl-CoA C-acyltransferase (tetradecanoyl-CoA) (r), EC 2.3.1.9
   Acetyl-CoA + Tetradecanoyl-CoA (n-C14:0CoA) <=> 3-Oxohexadecanoyl-CoA + CoA  (cytosol)
   Genes: ACO6TI_RS13725 [WP_055111549_1] or WP_055115488.1 or WP_055115766.1

37. 3-hydroxyacyl-CoA dehydrogenase (3-oxohexadecanoyl-CoA), EC 1.1.1.35
   3-Oxohexadecanoyl-CoA + H+ + NADH <=> (S)-3-Hydroxyhexadecanoyl-CoA + NAD+  (cytosol)
   Genes: WP_055112920.1 or ACO6TI_RS04285 [WP_055115651_1] or WP_055118032.1

38. 3-hydroxyacyl-CoA dehydrogenase (3-oxohexadecanoyl-CoA), EC 1.1.1.35
   (S)-3-Hydroxyhexadecanoyl-CoA + NAD+ => 3-Oxohexadecanoyl-CoA + H+ + NADH  (cytosol)
   Genes: ACO6TI_RS15815 [WP_055112223_1] or WP_055112920.1 or WP_055114535.1

39. Acetyl-CoA acyltransferase (hexadecanoyl-CoA), (r)
   3-Oxooctadecanoyl-CoA + CoA <=> Acetyl-CoA + Palmitoyl-CoA (n-C16:0CoA)  (cytosol)
   Genes: ACO6TI_RS13725 [WP_055111549_1] or WP_055115766.1

40. Acetyl-CoA carboxylase, EC 6.4.1.2
   Acetyl-CoA + ATP + Bicarbonate => ADP + H+ + Malonyl-CoA + Phosphate  (cytosol)
   Genes: accD [WP_055115310_1] and ACO6TI_RS02845 [WP_055115563_1] and accC [WP_055121138_1] and WP_055121207.1

41. Malonyl-CoA-ACP transacylase, EC 2.3.1.86
   Acyl carrier protein + Malonyl-CoA <=> CoA + Malonyl-[acyl-carrier protein]  (cytosol)
   Genes: WP_055112029.1 or WP_055118605.1

42. Beta-ketoacyl-ACP synthase, EC 2.3.1.86
   Acetyl-ACP + H+ + Malonyl-[acyl-carrier protein] => Acyl carrier protein + Acetoacetyl-ACP + CO2  (cytosol)
   Genes: fabF [WP_055111860_1] or WP_055112020.1 or WP_055115291.1 or ACO6TI_RS17090 [WP_055118831_1] or fabF [WP_082442821_1]

43. Acetyl-CoA ACP transacylase, EC 2.3.1.86
   Acyl carrier protein + Acetyl-CoA <=> Acetyl-ACP + CoA  (cytosol)
   Genes: WP_055112020.1 or WP_055115291.1 or ACO6TI_RS17090 [WP_055118831_1] or fabF [WP_082442821_1] or (ACO6TI_RS17815 [WP_008194310_1] and ACO6TI_RS17090 [WP_055118831_1])

44. Beta-ketoacyl-ACP synthase (2), EC 2.3.1.180
   Acetyl-CoA + H+ + Malonyl-[acyl-carrier protein] => Acetoacetyl-ACP + CO2 + CoA  (cytosol)
   Genes: ACO6TI_RS17090 [WP_055118831_1] or fabF [WP_082442821_1]

45. 3-hydroxy-myristoyl-ACP synthesis
   Dodecanoyl-ACP (n-C12:0ACP) + 2 H+ + Malonyl-[acyl-carrier protein] + NADPH => (R)-3-Hydroxytetradecanoyl-[acyl-carrier protein] + Acyl carrier protein + CO2 + NADP+  (cytosol)
   Genes: (WP_055115291.1 and WP_055118603.1) or (WP_055118603.1 and fabF [WP_082442821_1])

46. Malonyl-ACP decarboxylase, EC 4.1.1.87
   H+ + Malonyl-[acyl-carrier protein] => Acetyl-ACP + CO2  (cytosol)
   Genes: fabF [WP_055111860_1] or WP_055115291.1 or ACO6TI_RS17090 [WP_055118831_1] or fabF [WP_082442821_1]

47. 3-hydroxyacyl-CoA dehydrogenase (3-oxododecanoyl-CoA), EC 1.1.1.35
   3-Oxododecanoyl-CoA + H+ + NADH <=> (S)-3-Hydroxydodecanoyl-CoA + NAD+  (cytosol)
   Genes: WP_055112920.1 or ACO6TI_RS04285 [WP_055115651_1] or WP_055118032.1

48. 3-hydroxyacyl-CoA dehydrogenase (3-oxododecanoyl-CoA), EC 1.1.1.35
   (S)-3-Hydroxydodecanoyl-CoA + NAD+ => 3-Oxododecanoyl-CoA + H+ + NADH  (cytosol)
   Genes: ACO6TI_RS15815 [WP_055112223_1] or WP_055112920.1 or WP_055114535.1

49. 3-hydroxyacyl-CoA dehydrogenase (3-oxooctadecanoyl-CoA), peroxisomal, EC 1.1.1.35
   3-Oxooctadecanoyl-CoA + H+ + NADH <=> (S)-3-Hydroxyoctadecanoyl-CoA + NAD+  (cytosol)
   Genes: WP_055112920.1 or ACO6TI_RS04285 [WP_055115651_1] or WP_055118032.1

50. 3-hydroxyacyl-CoA dehydrogenase (3-oxooctadecanoyl-CoA), EC 1.1.1.35
   (S)-3-Hydroxyoctadecanoyl-CoA + NAD+ => 3-Oxooctadecanoyl-CoA + H+ + NADH  (cytosol)
   Genes: WP_055112920.1 or WP_055114535.1

Genes: ACO6TI_RS13725, WP_055113237.1, WP_055115065.1, WP_055115488.1, WP_055115766.1, WP_055119932.1, accD, ACO6TI_RS02845, accC, WP_055121207.1, WP_055111347.1, WP_055111553.1, WP_055113401.1, WP_055118870.1, WP_055112020.1, WP_055115291.1, ACO6TI_RS17090, fabF, ACO6TI_RS17815, WP_055112920.1, WP_055113927.1, WP_055113931.1, WP_055114535.1, WP_055116089.1, WP_055117643.1, WP_055120883.1, WP_029064115.1, WP_055391939.1, ACO6TI_RS04285, WP_055118032.1, ACO6TI_RS15815, WP_055118603.1, WP_055112029.1, WP_055118605.1